EMBL GEMs Prochlorococcus marinus str NATL2A: Membrane Lipid Metabolism
Organism: Prochlorococcus marinus str NATL2A
6 reactions and 7 genes.
The model file names no subsystems; reactions are grouped by the subsystem or pathway that their identifiers have in BiGG, VMH, KEGG or MetaCyc, so a group may be only a fragment of its pathway.

1. Acetyl-CoA carboxylase, EC 6.4.1.2
   Acetyl-CoA + ATP + Bicarbonate → ADP + H+ + Malonyl-CoA + Phosphate  (cytosol)
   Genes: WP_011293725.1 and WP_011293987.1 and WP_011294055.1 and WP_011294497.1

2. Malonyl-CoA-ACP transacylase, EC 2.3.1.86
   Acyl carrier protein + Malonyl-CoA ⇌ CoA + Malonyl-[acyl-carrier protein]  (cytosol)
   Genes: WP_011294136.1

3. Beta-ketoacyl-ACP synthase, EC 2.3.1.86
   Acetyl-ACP + H+ + Malonyl-[acyl-carrier protein] → Acyl carrier protein + Acetoacetyl-ACP + CO2  (cytosol)
   Genes: WP_011294135.1 or WP_011295530.1

4. Acetyl-CoA ACP transacylase, EC 2.3.1.86
   Acyl carrier protein + Acetyl-CoA ⇌ Acetyl-ACP + CoA  (cytosol)
   Genes: WP_011295530.1

5. Beta-ketoacyl-ACP synthase (2), EC 2.3.1.180
   Acetyl-CoA + H+ + Malonyl-[acyl-carrier protein] → Acetoacetyl-ACP + CO2 + CoA  (cytosol)
   Genes: WP_011295530.1

6. Malonyl-ACP decarboxylase, EC 4.1.1.87
   H+ + Malonyl-[acyl-carrier protein] → Acetyl-ACP + CO2  (cytosol)
   Genes: WP_011295530.1

Genes: WP_011293725.1, WP_011293987.1, WP_011294055.1, WP_011294497.1, WP_011295530.1, WP_011294135.1, WP_011294136.1